Carbohydrate-active enzymes of one genome, by CAZy family (locus or protein name [GenBank protein]).
Glycoside Hydrolases (GH) in 73 proteins; GlycosylTransferases (GT) in 89 proteins; Polysaccharide Lyases (PL) in 5 proteins; Carbohydrate Esterases (CE) in 6 proteins; Carbohydrate-Binding Modules (CBM) in 9 proteins

GH1 (1): N2599_15265 [UWU13499.1]
GH2 (4): N2599_15545 [UWU13548.1]; N2599_06815 [UWU15703.1]; N2599_00560 [UWU14566.1]; N2599_17185 [UWU13847.1]
GH3 (1): N2599_09745 (NagZ) [UWU16233.1]
GH4 (2): N2599_22715 [UWU18097.1]; N2599_22740 [UWU18101.1]
GH5 (1): N2599_19490 [UWU14268.1]
GH13 (5): N2599_23330 (TreS) [UWU18205.1]; N2599_26780 (TreY) [UWU18793.1]; N2599_01550 [UWU14752.1]; N2599_23790 [UWU18277.1]; N2599_11925 [UWU12879.1]
GH15 (1): N2599_34635 [UWU19359.1]
GH16 (4): N2599_25225 (fragment) [UWU18530.1]; N2599_12515 [UWU12988.1]; N2599_26610 [UWU18761.1]; N2599_13210 [UWU13119.1]
GH18 (1): N2599_23430 [UWU18936.1]
GH19 (2): N2599_34275 [UWU19308.1]; N2599_03780 [UWU15148.1]
GH20 (1): N2599_21980 [UWU17975.1]
GH23 (4): N2599_22870 [UWU18122.1]; N2599_05270 [UWU15420.1]; N2599_05245 [UWU15415.1]; N2599_04175 [UWU15219.1]
GH25 (4): N2599_21760 [UWU17937.1]; N2599_26605 [UWU18760.1]; N2599_05225 [UWU15411.1]; N2599_04415 [UWU15262.1]
GH26 (1): N2599_25745 [UWU18620.1]
GH28 (1): N2599_21330 [UWU17864.1]
GH29 (1): N2599_28505 [UWU19001.1]
GH32 (2): N2599_20175 [UWU14394.1]; N2599_25810 [UWU18973.1]
GH33 (1): N2599_27525 [UWU16605.1]
GH38 (1): N2599_22685 [UWU18093.1]
GH42 (2): N2599_28050 [UWU16698.1]; N2599_23385 [UWU18213.1]
GH43+CBM91 (1): N2599_06835 [UWU15707.1]
GH51 (1): N2599_33520 [UWU17640.1]
GH63 (1): N2599_21940 [UWU17969.1]
GH78 (1): N2599_27940 [UWU16677.1]
GH88 (1): N2599_25855 [UWU18634.1]
GH91 (1): N2599_25805 [UWU18972.1]
GH94 (1): N2599_29575 [UWU16962.1]
GH102 (1): N2599_18105 [UWU14014.1]
GH103 (4): N2599_17930 [UWU13981.1]; N2599_05220 [UWU15410.1]; N2599_18925 [UWU14160.1]; N2599_14775 [UWU13406.1]
GH105 (2): N2599_15695 [UWU13578.1]; N2599_21335 [UWU17865.1]
GH127 (1): N2599_25030 [UWU18495.1]
GH144 (2): N2599_17125 [UWU13835.1]; N2599_29580 [UWU16963.1]
GH154 (2): N2599_18685 [UWU14117.1]; N2599_25875 [UWU18638.1]
GHnc (5): N2599_01430 [UWU16511.1]; N2599_35335 [UWU19103.1]; N2599_28080 [UWU16704.1]; N2599_00870 [UWU14622.1]; N2599_30685 [UWU17155.1]
GHnc+GH13 (1): N2599_23325 [UWU18204.1]
GT1 (2): N2599_23090 [UWU18163.1]; N2599_23100 [UWU18165.1]
GT2 (25): N2599_19655 [UWU14299.1]; N2599_25170 [UWU18520.1]; N2599_25730 [UWU18618.1]; N2599_30025 [UWU17040.1]; N2599_04010 [UWU15188.1]; N2599_01155 [UWU14674.1]; N2599_35055 (NodC) [UWU19408.1]; N2599_13215 [UWU16442.1]; N2599_13220 [UWU13120.1]; N2599_13200 [UWU13117.1]; N2599_29800 [UWU17000.1]; N2599_13195 [UWU16441.1]; N2599_25205 [UWU18526.1]; N2599_29450 [UWU16940.1]; N2599_29440 [UWU16938.1]; N2599_28745 [UWU16825.1]; N2599_15805 [UWU13594.1]; N2599_35390 (NodC) [UWU19108.1]; N2599_25210 [UWU18527.1]; N2599_04920 [UWU15355.1]; N2599_30965 [UWU17194.1]; N2599_09425 [UWU16415.1]; N2599_25215 [UWU18528.1]; N2599_09610 [UWU16208.1]; N2599_11090 [UWU12728.1]
GT2+GT4 (1): N2599_15770 [UWU13589.1]
GT4 (27): N2599_31230 [UWU17242.1]; N2599_29455 [UWU16941.1]; N2599_23095 [UWU18164.1]; N2599_23490 [UWU18230.1]; N2599_24440 [UWU18388.1]; N2599_24420 [UWU18385.1]; N2599_29445 [UWU16939.1]; N2599_11075 [UWU16425.1]; N2599_24410 (fragment) [UWU18383.1]; N2599_23450 [UWU18222.1]; N2599_29985 [UWU17032.1]; N2599_23155 [UWU18176.1]; N2599_17180 [UWU13846.1]; N2599_23415 [UWU18219.1]; N2599_12590 [UWU13003.1]; N2599_15745 [UWU13586.1]; N2599_15780 [UWU16461.1]; N2599_15830 [UWU13599.1]; N2599_24435 [UWU18387.1]; N2599_24895 (fragment) [UWU18475.1]; N2599_15815 [UWU13596.1]; N2599_12575 [UWU13000.1]; N2599_17170 [UWU13844.1]; N2599_11970 [UWU12888.1]; N2599_11080 [UWU12726.1]; N2599_10820 [UWU12680.1]; N2599_11085 [UWU12727.1]
GT5 (1): N2599_14980 (GlgA) [UWU13445.1]
GT8 (3): N2599_28800 [UWU16830.1]; N2599_25165 (fragment) [UWU18519.1]; N2599_14325 [UWU13320.1]
GT11 (1): N2599_09385 [UWU16171.1]
GT14 (1): N2599_23310 [UWU18201.1]
GT19 (1): N2599_09115 (LpxB) [UWU16125.1]
GT20 (1): N2599_20420 (OtsA) [UWU14436.1]
GT25 (1): N2599_09380 [UWU16170.1]
GT26 (2): N2599_23455 [UWU18223.1]; N2599_01515 [UWU14745.1]
GT28 (1): N2599_05330 (MurG) [UWU15431.1]
GT30 (1): N2599_02160 (WaaA) [UWU14860.1]
GT35 (1): N2599_14965 [UWU13442.1]
GT41 (1): N2599_01385 [UWU14720.1]
GT51 (6): N2599_10290 [UWU16332.1]; N2599_26775 (PbpC) [UWU18792.1]; N2599_17365 (MtgA) [UWU13880.1]; N2599_27110 [UWU18856.1]; N2599_19070 [UWU14189.1]; N2599_03760 [UWU15145.1]
GT83 (2): N2599_04005 [UWU16545.1]; N2599_04000 [UWU15187.1]
GT84+GH189+GH94 (1): N2599_17545 [UWU13910.1]
GT102 (1): N2599_09460 [UWU16184.1]
GT107 (1): N2599_29435 [UWU16937.1]
GT119 (1): N2599_05325 (FtsW) [UWU15430.1]
GTnc (6): N2599_12580 [UWU13001.1]; N2599_25220 [UWU18529.1]; N2599_09395 [UWU16173.1]; N2599_02305 [UWU14887.1]; N2599_15825 [UWU13598.1]; N2599_27375 [UWU16577.1]
PL1 (1): N2599_24415 [UWU18384.1]
PL5 (2): N2599_29810 (fragment) [UWU17002.1]; N2599_29755 [UWU16991.1]
PL15 (1): N2599_31730 [UWU17329.1]
PL33 (1): N2599_25840 [UWU18631.1]
CE3 (1): N2599_30020 [UWU17039.1]
CE4 (3): N2599_35060 (NodB) [UWU19409.1]; N2599_35395 (NodB) [UWU19109.1]; N2599_12190 (PuuE) [UWU12929.1]
CE9 (1): N2599_17230 (NagA) [UWU16474.1]
CE11 (1): N2599_05375 (LpxC) [UWU15439.1]
CBM48+GH13 (5): N2599_23335 (GlgB) [UWU18206.1]; N2599_14970 (GlgB) [UWU13443.1]; N2599_14990 (GlgX) [UWU13447.1]; N2599_23945 (TreZ) [UWU18300.1]; N2599_23545 (GlgX) [UWU18240.1]
CBM50 (2): N2599_04360 [UWU15251.1]; N2599_14740 [UWU13400.1]
CBM50+CBM50 (1): N2599_09700 [UWU16225.1]

The entry described above is Rhizobium sullae WSM1592.